Cellular respiration > oxidative phosphorylation > alternative NAD(P)H dehydrogenase activities > type-II NAD(P)H dehydrogenase activities > NAD(P)H dehydrogenase (NDC)
Amborella trichopoda, MapMan bin assignment (PLAZA 5.0)

Identifier: 2.4.2.1.3
Parent bin: Cellular respiration > oxidative phosphorylation > alternative NAD(P)H dehydrogenase activities > type-II NAD(P)H dehydrogenase activities

Genes assigned to this bin (1):
- ATR0665G153
